Protein modification > targeting peptide maturation > endomembrane system > site-2 protease (S2P)
Triticum turgidum, MapMan bin assignment (PLAZA 5.0)

Identifier: 18.11.1.3
Parent bin: Protein modification > targeting peptide maturation > endomembrane system

Genes assigned to this bin (2):
- TRITD3Av1G157400
- TRITD3Bv1G137950
